superpathway of choline biosynthesis

Organism: Linum usitatissimum
Source: FlaxCyc enzyme list, placed on PMN pathways by enzyme name (computationally predicted pathway/genome database)

Steps:
[choline biosynthesis I]
1. H+ + L-serine => ethanolamine + CO2 (EC 4.1.1; RXN-5641)
   no enzyme is linked to this step in the database
2. ethanolamine + ATP => H+ + O-phosphoethanolamine + ADP (EC 2.7.1.82; ETHANOLAMINE-KINASE-RXN)
   enzyme: ethanolamine kinase, encoded by LUS10005386.G, LUS10024127.G, LUS10008675.G, LUS10019424.G, LUS10028696.G, LUS10028728.G, LUS10026145.G
3. S-adenosyl-L-methionine + O-phosphoethanolamine => H+ + S-adenosyl-L-homocysteine + N-methylethanolamine phosphate (EC 2.1.1.103; 2.1.1.103-RXN)
   enzyme: phosphoethanolamine N-methyltransferase, encoded by LUS10042006.G, LUS10022291.G, LUS10011815.G, LUS10027266.G, LUS10018010.G, LUS10003656.G, LUS10038973.G, LUS10009056.G, LUS10031348.G
4. S-adenosyl-L-methionine + N-methylethanolamine phosphate => H+ + N-dimethylethanolamine phosphate + S-adenosyl-L-homocysteine (EC 2.1.1.103; RXN-5642)
   no enzyme is linked to this step in the database
5. S-adenosyl-L-methionine + N-dimethylethanolamine phosphate => H+ + phosphocholine + S-adenosyl-L-homocysteine (EC 2.1.1.103; RXN-5643)
   no enzyme is linked to this step in the database
6. phosphocholine + H2O => choline + phosphate (EC 3.1.3.75; RXN-5647; location: periplasm (sensu Gram-negative Bacteria))
   enzyme: phosphocholine phosphatase, encoded by LUS10008479.G, LUS10001479.G, LUS10037650.G, LUS10037652.G, LUS10015632.G, LUS10015634.G
[choline biosynthesis III]
7. H+ + phosphocholine + CTP => CDP-choline + diphosphate (EC 2.7.7.15; 2.7.7.15-RXN)
   enzyme: CTP:phosphocholine cytidylyltransferase, encoded by LUS10010471.G, LUS10038368.G, LUS10027337.G, LUS10003808.G, LUS10000195.G, LUS10036229.G, LUS10039039.G
8. a 1,2-diacyl-sn-glycerol + CDP-choline => a phosphatidylcholine + CMP + H+ (EC 2.7.8.2; RXN-5781)
   enzyme: diacylglycerol cholinephosphotransferase, encoded by LUS10034410.G, LUS10025747.G, LUS10035915.G, LUS10019149.G, LUS10002042.G
9. a phosphatidylcholine + H2O => a phosphatidate + choline + H+ (EC 3.1.4.4; PHOSCHOL-RXN)
   enzyme: phosphatidylcholine cholineesterase, encoded by LUS10006718.G, LUS10036361.G, LUS10005782.G, LUS10014146.G, LUS10004156.G, LUS10042282.G, LUS10020672.G, LUS10031634.G, LUS10026378.G, LUS10010684.G, LUS10026375.G, LUS10026377.G, LUS10005627.G, LUS10033706.G, LUS10001293.G, LUS10016830.G, LUS10028401.G, LUS10028402.G, LUS10037708.G, LUS10029873.G, LUS10018575.G, LUS10041787.G, LUS10041855.G, LUS10012699.G, LUS10039806.G, LUS10006819.G
[choline biosynthesis II]
10. S-adenosyl-L-methionine + ethanolamine => H+ + N-monomethylethanolamine + S-adenosyl-L-homocysteine (EC 2.1.1; RXN-5761)
11. S-adenosyl-L-methionine + N-monomethylethanolamine => H+ + N-dimethylethanolamine + S-adenosyl-L-homocysteine (EC 2.1.1; RXN-5762)
12. S-adenosyl-L-methionine + N-dimethylethanolamine => H+ + choline + S-adenosyl-L-homocysteine (EC 2.1.1; RXN-5763)

Genes (60): LUS10005386.G, LUS10024127.G, LUS10008675.G, LUS10019424.G, LUS10028696.G, LUS10028728.G, LUS10026145.G, LUS10042006.G, LUS10022291.G, LUS10011815.G, LUS10027266.G, LUS10018010.G, LUS10003656.G, LUS10038973.G, LUS10009056.G, LUS10031348.G, LUS10008479.G, LUS10001479.G, LUS10037650.G, LUS10037652.G, LUS10015632.G, LUS10015634.G, LUS10010471.G, LUS10038368.G, LUS10027337.G, LUS10003808.G, LUS10000195.G, LUS10036229.G, LUS10039039.G, LUS10034410.G, LUS10025747.G, LUS10035915.G, LUS10019149.G, LUS10002042.G, LUS10006718.G, LUS10036361.G, LUS10005782.G, LUS10014146.G, LUS10004156.G, LUS10042282.G, LUS10020672.G, LUS10031634.G, LUS10026378.G, LUS10010684.G, LUS10026375.G, LUS10026377.G, LUS10005627.G, LUS10033706.G, LUS10001293.G, LUS10016830.G, LUS10028401.G, LUS10028402.G, LUS10037708.G, LUS10029873.G, LUS10018575.G, LUS10041787.G, LUS10041855.G, LUS10012699.G, LUS10039806.G, LUS10006819.G

Identifier: PWY-4762
Pathway class: Fatty Acid and Lipid Biosynthesis
Sub-pathways: choline biosynthesis III; choline biosynthesis I
Evidence in the reference record: curator inference

Summary (from the reference record of this pathway):
Summary from MetaCyc: Choline is a fundamental metabolite in plants because of its contribution to the synthesis of the membrane phospholipid phosphatidylcholine, which accounts for 40 to 60% of lipids in non-plastid plant membranes [PMID 12215503]. Choline is also a precursor for the formation of glycine betaine (glycine betaine biosynthesis III (plants)) in certain plants such as spinach, where this osmoprotectant is accumulated and confers also tolerance to salinity, drought, and other environmental stresses. In addition choline has been recognized as an essential nutrient for humans [PMID 11481443]. The choline biosynthetic pathway enables plants to decouple choline synthesis from lipid metabolism (Kennedy pathway - triacylglycerol biosynthesis) and provides them with the metabolic flexibility to adapt to environmental conditions where large and variable amounts of choline are beneficial for survival [PMID 11461929]. The first step in choline biosynthesis is the direct decarboxylation of serine to ethanolamine [PMID 11461929], which is catalyzed by a serine decarboxylase unique to plants [PMID 14634155]. Ethanolamine is widely recognized as the entrance compound to choline biosynthesis. The synthesis of choline from ethanolamine may take place at three parallel pathways, where three consecutive N-methylation steps are carried out either on free-bases, phospho-bases [PMID 10799484], phosphatidyl-bases [PMID 11481443] or a mixture of the latter. The biosynthesis of choline appears to be regulated by a feedback response of phosphocholine inhibiting its own synthesis by decreasing N-methyltransferase (PEAMT) activities involved in the pathway [PMID 10799484]. The activity of PEAMT was considerably increased when plants were exposed to salt stress [PMID 10799484] [PMID 12232019], which is consistent with the high demand for choline as osmoprotectant precursor in such plants. The release of choline from the different pathway levels is species-specific. Phosphocholine can either be directly dephosphorylated to release choline as observed in spinach [PMID 12232019] or incorporated into phosphatidylcholine with the subsequent release of choline, as in tobacco [PMID 10806254].
